Clusters of the STRING functional association network
Organism: Archaeoglobus fulgidus DSM 4304

Mostly uncharacterized, incl. Toxin-antitoxin system, RelE/ParE toxin family, and DNA methylase, N-6 adenine-specific, conserved site: AF_RS11780, AF_RS11785, AF_RS11790, AF_RS11795, AF_RS11800, AF_RS11805, AF_RS11810, AF_RS13225, AF_RS13320, AF_RS13325, AF_RS13330, AF_RS11830
Mixed, incl. Toxin-antitoxin system, RelE/ParE toxin family, and DNA methylase, N-6 adenine-specific, conserved site: AF_RS11805, AF_RS11810, AF_RS13225, AF_RS13320, AF_RS13325, AF_RS13330, AF_RS11830
Mixed, incl. P-loop containing nucleoside triphosphate hydrolase: AF_RS11780, AF_RS11785, AF_RS11790, AF_RS11795, AF_RS11800
Proteasome, and CDC48, domain 2: psmB, psmA, pan, AF_RS10560, AF_RS11060
Mixed, incl. Uncharacterised UPF0058 superfamily, and Transferase activity, transferring sulphur-containing groups: AF_RS01565, AF_RS13845, AF_RS12820, AF_RS03730, AF_RS03740
Mixed, incl. Toxin-antitoxin system, and DNA restriction-modification system: AF_RS01510, AF_RS01515, AF_RS01550, AF_RS01555, AF_RS01560, AF_RS03035, AF_RS03040, AF_RS13865, AF_0610, AF_RS05445, AF_RS05450, AF_RS05455, vapC-2, AF_RS13285, AF_RS05465, AF_RS05470, AF_RS13205, AF_RS08585, AF_RS08590, AF_RS08595, AF_RS08600, AF_RS08605, vapB17, AF_RS08615, AF_RS08620
Mixed, incl. DNA restriction-modification system, and Pae0151-like, PIN domain: AF_RS01510, AF_RS01515, AF_RS01550, AF_RS01555, AF_RS01560, AF_RS03035, AF_RS03040, AF_RS08585, AF_RS08590, AF_RS08595, AF_RS08600, AF_RS08605, vapB17, AF_RS08620
Mixed, incl. DNA restriction-modification system, and Pae0151-like, PIN domain: AF_RS08585, AF_RS08590, AF_RS08595, AF_RS08600, AF_RS08605, vapB17, AF_RS08620
Mixed, incl. Toxin-antitoxin system, RelE/ParE toxin domain superfamily, and Toxin-antitoxin system: AF_RS13865, AF_0610, AF_RS05445, AF_RS05450, AF_RS05455, vapC-2, AF_RS13285, AF_RS05465, AF_RS05470, AF_RS13205, AF_RS08615
Mixed, incl. Toxin, and Toxin-antitoxin system, RelE/ParE toxin domain superfamily: vapC-2, AF_RS13285, AF_RS05465, AF_RS05470, AF_RS13205
Mixed, incl. Nucleotidyltransferase superfamily, and HEPN domain: AF_0297, AF_RS01520, AF_RS01525, AF_RS13255, AF_RS01535, AF_RS01545, AF_RS03010, AF_RS03015, AF_RS04780, AF_RS04785, AF_RS13280, AF_RS04795, AF_RS04800, AF_1582, AF_RS12425, AF_RS07980, AF_RS07985, AF_RS07990, AF_RS08120, AF_RS08125, AF_RS08130, AF_RS10835, AF_RS10840, thpR, AF_RS10855, AF_RS10860, AF_RS10865, AF_RS10870, AF_RS10875, AF_RS10880, AF_RS10885, AF_RS10890, AF_RS10895, AF_RS10900, AF_RS10905, AF_RS10910, AF_RS10915, AF_RS10920, AF_RS10925, AF_RS12265, hepT
Mixed, incl. Nucleotidyltransferase superfamily, and Ribonuclease HepT-like: AF_RS03010, AF_RS03015, AF_RS04780, AF_RS04785, AF_RS13280, AF_RS04795, AF_RS04800, AF_1582, AF_RS12425, AF_RS07980, AF_RS07985, AF_RS07990, AF_RS08120, AF_RS08125, AF_RS08130, AF_RS10835, AF_RS10840, thpR, AF_RS10855, AF_RS10860, AF_RS10865, AF_RS10870, AF_RS10875, AF_RS10880, AF_RS10885, AF_RS10890, AF_RS10895, AF_RS10900, AF_RS10905, AF_RS10910, AF_RS10915, AF_RS10920, AF_RS10925, AF_RS12265, hepT
Mostly uncharacterized, incl. Phospholipase C/D, and RNA ligase activity: AF_RS10835, AF_RS10840, thpR, AF_RS10855, AF_RS10860, AF_RS10865, AF_RS10870, AF_RS10875, AF_RS10880, AF_RS10885, AF_RS10890, AF_RS10895, AF_RS10900, AF_RS10905, AF_RS10910, AF_RS10915, AF_RS10920, AF_RS10925
Mixed, incl. RNA ligase activity, and Metallo-beta-lactamase: AF_RS10840, thpR, AF_RS10855, AF_RS10860, AF_RS10865
Mixed, incl. Phospholipase C/D, and Polymerase beta, nucleotidyltransferase: AF_RS10905, AF_RS10910, AF_RS10915, AF_RS10920, AF_RS10925
Stress response, and Thermosome, archaeal: hsp20, AF_RS06560, AF_RS06565, thsB, AF_RS09900, thsA
Mixed, incl. Polymerase, nucleotidyl transferase domain, and Higher Eukarytoes and Prokaryotes Nucleotide-binding domain: AF_RS03010, AF_RS03015, AF_RS04780, AF_RS04785, AF_RS13280, AF_RS04795, AF_RS04800, AF_1582, AF_RS12425, AF_RS07980, AF_RS07985, AF_RS07990, AF_RS08120, AF_RS08125, AF_RS08130, AF_RS12265, hepT
Mixed, incl. Polymerase, nucleotidyl transferase domain, and Ribonuclease HepT-like: AF_RS03010, AF_RS03015, AF_RS04780, AF_RS04785, AF_RS13280, AF_RS04795, AF_RS04800, AF_RS08120, AF_RS08125, AF_RS08130, AF_RS12265, hepT
Ribonuclease HepT-like, and Polymerase, nucleotidyl transferase domain: AF_RS03010, AF_RS03015, AF_RS04795, AF_RS04800, AF_RS12265, hepT
Mixed, incl. Protein MJ0683-like, and Higher Eukarytoes and Prokaryotes Nucleotide-binding domain: AF_1582, AF_RS12425, AF_RS07980, AF_RS07985, AF_RS07990
Mixed, incl. Domain of unknown function DUF2281, and HEPN domain: AF_0297, AF_RS01520, AF_RS01525, AF_RS13255, AF_RS01535, AF_RS01545
Mixed, incl. Arginine catabolic process, and tRNA methylation: AF_RS00135, AF_RS12965, AF_RS00140, pdaD, AF_RS08205, AF_RS08210, AF_RS08215
Mixed, incl. Helix_turn_helix, Arsenical Resistance Operon Repressor, and Signal: AF_RS10730, AF_RS10735, AF_RS10740, AF_RS10745, AF_RS12465
Mixed, incl. Signal, and Alpha/beta hydrolase fold: AF_RS07875, AF_RS07880, AF_RS07885, AF_RS07890, AF_RS07895, AF_RS07900, AF_RS07905, AF_RS07910, AF_RS07915, AF_RS07925, AF_RS07930, AF_RS07935, AF_RS07940, AF_1576, AF_1577, AF_RS12910, AF_RS07950
Mixed, incl. Phospholipase C/D, and Alpha/beta hydrolase fold: AF_RS07875, AF_RS07880, AF_RS07885, AF_RS07890, AF_RS07895, AF_RS07900, AF_RS07905, AF_RS07910, AF_RS07915, AF_RS07925
Mixed, incl. Signal, and Cell membrane: AF_RS07890, AF_RS07895, AF_RS07900, AF_RS07905, AF_RS07910
Signal, and Cell membrane: AF_RS07930, AF_RS07935, AF_RS07940, AF_1576, AF_1577, AF_RS12910, AF_RS07950
Mixed, incl. Von Willebrand factor, type A, and Flagellin/pilin, N-terminal: AF_RS03845, AF_RS03850, AF_RS03855, AF_RS03860, AF_RS03865
Mixed, incl. Transglutaminase-like, and PUA-like superfamily: AF_RS11855, AF_RS11860, AF_RS11865, AF_RS11870, AF_RS11875
RNA modification: truB, nop10, AF_RS03780, AF_RS04135, trm1, thiI, pus10, AF_RS06300, tmcA, truD, truA, rlmE, trm14, AF_RS11205, AF_RS11710, AF_RS11715
Pseudouridine synthesis, and tRNA-binding: truB, nop10, AF_RS03780, AF_RS04135, trm1, pus10, tmcA, truD, truA, rlmE, AF_RS11205
Mixed, incl. PIN domain, and AF2212-like: AF_0095, AF_RS00470, AF_0097, AF_RS00480, AF_RS00485, AF_RS00490, AF_RS01585, AF_RS13260, vapB4, vapC, vapB5, AF_RS12565, AF_RS01625, vapB7, AF_RS12350, vapB
Large family of predicted nucleotide-binding domains, and AF2212-like: AF_RS13260, vapB4, vapC, vapB5, AF_RS12565
Uncharacterised protein family UPF0175, and Cell membrane: AF_0095, AF_RS00470, AF_0097, AF_RS00480, AF_RS00490
Pseudouridine synthesis: truB, nop10, pus10, truD, truA, rlmE
AF2212-like, and PIN-like domain superfamily: AF_RS05480, AF_RS13455, AF_RS13460, AF_RS05490, AF_RS05495, AF_RS05500, AF_RS05505, vapC-3, vapB13, AF_RS05520, AF_RS05525, AF_RS05530
Mixed, incl. Pae0151-like, PIN domain, and Toxin: AF_RS05500, AF_RS05505, vapC-3, vapB13, AF_RS05520, AF_RS05525
Yip1 domain, and Cell membrane: AF_RS00715, AF_RS00720, AF_RS00725, AF_RS00730, AF_0149
The THUMP domain is named after after thiouridine synthases, methylases and PSUSs PUBMED:11295541. The THUMP domain consists of about 110 amino acid residues. The structure of ThiI reveals that the THUMP has a fold unlike that of previously ..., and TRAM domain: thiI, AF_RS06300, trm14, AF_RS11710, AF_RS11715
Prefoldin, and DNA-binding: pfdB, pfdA, AF_RS10405, AF_RS10415, AF_RS10425
